Organism: Anaeromyxobacter dehalogenans 2CP-1, genome GCF_000022145.1 (Myxococcota); 6 of 8 orthologous groups of one pathway present.

- UbiE, Ubiquinone/menaquinone biosynthesis C-methylase UbiE/MenG (COG2226): A2CP1_RS00870 (WP_012631603.1, 326 aa), A2CP1_RS01180 (WP_012631660.1, 255 aa), A2CP1_RS01995 (WP_232288344.1, 233 aa), A2CP1_RS03445 (WP_012632083.1, 205 aa), A2CP1_RS05435 (WP_012632432.1, 187 aa), A2CP1_RS07210 (WP_012632734.1, 231 aa), A2CP1_RS07630 (WP_012632802.1, 267 aa), A2CP1_RS08265 (WP_041450471.1, 359 aa), A2CP1_RS08450 (WP_012632953.1, 287 aa), A2CP1_RS08965 (WP_245530021.1, 257 aa), A2CP1_RS09285 (WP_012633111.1, 273 aa), A2CP1_RS09685 (WP_012633185.1, 228 aa), A2CP1_RS10375 (WP_012633268.1, 201 aa), A2CP1_RS10535 (WP_012633293.1, 261 aa), A2CP1_RS15500 (WP_012634136.1, 221 aa), A2CP1_RS15995 (WP_012634230.1, 229 aa), A2CP1_RS16320 (WP_015934389.1, 255 aa), A2CP1_RS18330 (WP_015934743.1, 253 aa), A2CP1_RS19165 (WP_015934879.1, 212 aa), A2CP1_RS19520 (WP_015934937.1, 262 aa)
- BioF, 7-keto-8-aminopelargonate synthetase (COG0156; EC 2.3.1.47): A2CP1_RS09350 (WP_012633124.1, 399 aa), A2CP1_RS18150 (WP_015934711.1, 398 aa)
  6-carboxyhexanoyl-[ACP] + L-alanine + H(+) = (8S)-8-amino-7-oxononanoate + holo-[ACP] + CO2
- BioA, Adenosylmethionine-8-amino-7-oxononanoate aminotransferase (COG0161; EC 2.6.1.62): A2CP1_RS00440 (WP_012631536.1, 457 aa)
  (8S)-8-amino-7-oxononanoate + S-adenosyl-L-methionine = S-adenosyl-4-methylsulfanyl-2-oxobutanoate + (7R,8S)-7,8-diammoniononanoate
- BioD, Dethiobiotin synthetase (COG0132; EC 6.3.3.3): A2CP1_RS00445 (WP_012631537.1, 223 aa)
  (7R,8S)-7,8-diammoniononanoate + CO2 + ATP = (4R,5S)-dethiobiotin + ADP + phosphate + 3 H(+)
- BioB, Biotin synthase (COG0502; EC 2.8.1.6): A2CP1_RS18155 (WP_015934712.1, 361 aa)
  (4R,5S)-dethiobiotin + (sulfur carrier)-SH + 2 reduced [2Fe-2S]-[ferredoxin] + 2 S-adenosyl-L-methionine = (sulfur carrier)-H + biotin + 2 5'-deoxyadenosine + 2 L-methionine + 2 oxidized [2Fe-2S]-[ferredoxin]
- BirA2, Biotin-protein ligase (COG0340; EC 6.3.4.15): A2CP1_RS07890 (WP_012632850.1, 330 aa)
  biotin + L-lysyl-[protein] + ATP = N(6)-biotinyl-L-lysyl-[protein] + AMP + diphosphate + H(+)
Not found in this genome: CypX (COG2124), BioW (COG1424)

Pathway or system: Biotin biosynthesis.
